Glyoxylate and dicarboxylate metabolism - Buchananella felis
KEGG pathway bfy00630
Organism: Buchananella felis (Prokaryotes > Bacteria > Actinomycetota > Buchananella)
The steps and any description are KEGG's general ones. This genome's genes are matched to them by orthology.
Only part of this genome's gene assignments is listed here.
Class: Metabolism > Carbohydrate metabolism

[Reactions]
  Propanoyl-CoA => (S)-Methylmalonyl-CoA. ATP + Propanoyl-CoA + HCO3- <=> ADP + Orthophosphate + (S)-Methylmalonyl-CoA (R01859, EC 6.4.1.3). Catalysed by propionyl-CoA/long-chain acyl-CoA carboxylase carboxyl transferase subunit: ABYF36_02295.
  Hydrogen peroxide => Oxygen. 2 Hydrogen peroxide <=> Oxygen + 2 H2O (R00009, EC 1.11.1.6). Catalysed by catalase: ABYF36_02480.
  Glycine => L-Serine. 5,10-Methylenetetrahydrofolate + Glycine + H2O <=> Tetrahydrofolate + L-Serine (R00945, EC 2.1.2.1). Catalysed by glycine hydroxymethyltransferase: glyA (ABYF36_06415).
  Glycine => Ammonia. Glycine + Tetrahydrofolate + NAD+ <=> 5,10-Methylenetetrahydrofolate + Ammonia + CO2 + NADH + H+ (R01221, EC 1.4.1.27). Catalysed by dihydrolipoyl dehydrogenase: lpdA (ABYF36_00095).
  Citrate <=> cis-Aconitate. Citrate <=> cis-Aconitate + H2O (R01325, EC 4.2.1.3). Catalysed by aconitate hydratase A / 2-methylisocitrate dehydratase: acnA (ABYF36_08260).
  cis-Aconitate <=> Isocitrate. Isocitrate <=> cis-Aconitate + H2O (R01900, EC 4.2.1.3). Catalysed by aconitate hydratase A / 2-methylisocitrate dehydratase: acnA.
  (S)-Malate <=> Oxaloacetate. (S)-Malate + NAD+ <=> Oxaloacetate + NADH + H+ (R00342, EC 1.1.1.37). Catalysed by malate dehydrogenase: ABYF36_06375.
  N-Formylderivatives => Formate. 10-Formyltetrahydrofolate + H2O <=> Formate + Tetrahydrofolate (R00944, EC 3.5.1.10). Catalysed by formyltetrahydrofolate deformylase: purU (ABYF36_06395).
